Fatty acid biosynthesis in Terracoccus luteus

Class: Lipid metabolism. Proteins placed by automatic annotation (unreviewed entries).

Member: beta-ketoacyl-[acyl-carrier-protein] synthase III (EC 2.3.1.180). Genes: fabH (DFJ68_1136, A0A495XT60)
  malonyl-[ACP] + acetyl-CoA + H(+) = 3-oxobutanoyl-[ACP] + CO2 + CoA [RHEA:12080]
Member: 3-oxoacyl-[acyl-carrier-protein] reductase (EC 1.1.1.100). Genes: DFJ68_1528 (A0A495XVT9)
  a (3R)-hydroxyacyl-[ACP] + NADP(+) = a 3-oxoacyl-[ACP] + NADPH + H(+) [RHEA:17397]
Member: beta-ketoacyl-[acyl-carrier-protein] synthase I (EC 2.3.1.41); beta-ketoacyl-[acyl-carrier-protein] synthase II (EC 2.3.1.179). Genes: DFJ68_1134 (A0A495Y180)
  a fatty acyl-[ACP] + malonyl-[ACP] + H(+) = a 3-oxoacyl-[ACP] + holo-[ACP] + CO2 [RHEA:22836]
  (9Z)-hexadecenoyl-[ACP] + malonyl-[ACP] + H(+) = 3-oxo-(11Z)-octadecenoyl-[ACP] + holo-[ACP] + CO2 [RHEA:55040]
Other members. Genes: acpP (DFJ68_1135, A0A495XW26)
